# Vitamin B6 metabolism - Rhizobium hidalgonense
KEGG pathway rhid00750
Organism: Rhizobium hidalgonense (Prokaryotes > Bacteria > Alphaproteobacteria > Rhizobium)
Genes are placed on KEGG's reference pathway by orthology. The organism may not use every step.
Class: Metabolism > Metabolism of cofactors and vitamins

## Pyridoxal phosphate biosynthesis, erythrose-4P => pyridoxal-P (module M00124, partly present)
1. D-Erythrose 4-phosphate <=> 4-Phospho-D-erythronate. Reaction R01825. No gene is listed for this step.
2. 4-Phospho-D-erythronate <=> 2-Oxo-3-hydroxy-4-phosphobutanoate. Reaction R04210. No gene is listed for this step.
3. 2-Oxo-3-hydroxy-4-phosphobutanoate <=> O-Phospho-4-hydroxy-L-threonine. O-Phospho-4-hydroxy-L-threonine + 2-Oxoglutarate <=> 2-Oxo-3-hydroxy-4-phosphobutanoate + L-Glutamate (R05085, EC 2.6.1.52). Catalysed by phosphoserine aminotransferase: FFM81_003700.
4. O-Phospho-4-hydroxy-L-threonine => 2-Amino-3-oxo-4-phosphonooxybutyrate. O-Phospho-4-hydroxy-L-threonine + NAD+ <=> 2-Amino-3-oxo-4-phosphonooxybutyrate + NADH + H+ (R05681, EC 1.1.1.262). Catalysed by 4-hydroxythreonine-4-phosphate dehydrogenase: pdxA (FFM81_013820), pdxA (FFM81_025605).
5. 2-Amino-3-oxo-4-phosphonooxybutyrate => 3-Amino-2-oxopropyl phosphate. 2-Amino-3-oxo-4-phosphonooxybutyrate <=> 3-Amino-2-oxopropyl phosphate + CO2 (R07406, EC 1.1.1.262). Catalysed by 4-hydroxythreonine-4-phosphate dehydrogenase: pdxA.
6. 3-Amino-2-oxopropyl phosphate => Pyridoxine phosphate. 3-Amino-2-oxopropyl phosphate + 1-Deoxy-D-xylulose 5-phosphate <=> Pyridoxine phosphate + Orthophosphate + 2 H2O (R05838, EC 2.6.99.2). Catalysed by pyridoxine 5-phosphate synthase: FFM81_007320.
7. Pyridoxine phosphate => Pyridoxal phosphate. Pyridoxine phosphate + Oxygen <=> Hydrogen peroxide + Pyridoxal phosphate (R00278, EC 1.4.3.5). Catalysed by pyridoxamine 5'-phosphate oxidase: pdxH (FFM81_016310), FFM81_018785.

## Further reactions
- O-Phospho-4-hydroxy-L-threonine => 4-Hydroxy-L-threonine. O-Phospho-4-hydroxy-L-threonine + H2O <=> 4-Hydroxy-L-threonine + Orthophosphate (R05086, EC 4.2.3.1). Catalysed by threonine synthase: FFM81_016100.
- Pyridoxine <=> Pyridoxal. Pyridoxine + NADP+ <=> Pyridoxal + NADPH + H+ (R01708, EC 1.1.1.65). Catalysed by pyridoxine 4-dehydrogenase: FFM81_022040, FFM81_018745.
- Pyridoxal => Pyridoxal phosphate. ATP + Pyridoxal <=> ADP + Pyridoxal phosphate (R00174, EC 2.7.1.35). Catalysed by pyridoxine kinase: pdxY (FFM81_000055).
- Pyridoxine <=> Pyridoxal. Pyridoxine + Oxygen <=> Pyridoxal + Hydrogen peroxide (R01711, EC 1.4.3.5). Catalysed by pyridoxamine 5'-phosphate oxidase: pdxH, FFM81_018785.
- Pyridoxine => Pyridoxine phosphate. ATP + Pyridoxine <=> ADP + Pyridoxine phosphate (R01909, EC 2.7.1.35). Catalysed by pyridoxine kinase: pdxY.
- Pyridoxamine phosphate => Pyridoxal phosphate. Pyridoxamine phosphate + H2O + Oxygen <=> Pyridoxal phosphate + Ammonia + Hydrogen peroxide (R00277, EC 1.4.3.5). Catalysed by pyridoxamine 5'-phosphate oxidase: pdxH, FFM81_018785.
- Pyridoxamine <=> Pyridoxal. Pyridoxamine + H2O + Oxygen <=> Pyridoxal + Ammonia + Hydrogen peroxide (R01710, EC 1.4.3.5). Catalysed by pyridoxamine 5'-phosphate oxidase: pdxH, FFM81_018785.
- Pyridoxamine => Pyridoxamine phosphate. ATP + Pyridoxamine <=> ADP + Pyridoxamine phosphate (R02493, EC 2.7.1.35). Catalysed by pyridoxine kinase: pdxY.
